Organism: Cajanus Cajan
Source: PigeonpeaCyc enzyme list, placed on PMN pathways by enzyme name (computationally predicted pathway/genome database)

Steps:
1. 4-aminobutanoate + 2-oxoglutarate => succinate semialdehyde + L-glutamate (EC 2.6.1.19)
   enzyme: 4-aminobutyrate aminotransferase, encoded by CAJAN_21055.1
2. succinate semialdehyde + H2O + NAD+ => succinate + NADH + 2 H+ (EC 1.2.1.24)
   enzyme: succinate semialdehyde dehydrogenase (NAD+), encoded by CAJAN_14057.1

Genes (2): CAJAN_21055.1, CAJAN_14057.1

The pathway described above is: 4-aminobutanoate degradation I

Identifier: PWY-6535
Synonyms: γ-amino-butyrate shunt; GABA degradation; 4-aminobutyrate degradation I; 4-aminobutanoic acid degradation I
Pathway class: 4-Aminobutanoate Degradation
Part of: GABA shunt II
Linked pathways: 4-aminobutanoate -> putrescine degradation I -> putrescine degradation II; succinate -> TCA cycle I (prokaryotic)
Evidence in the reference record: experimental

Summary (from the reference record of this pathway):
General Background 4-aminobutanoate (GABA) is the major inhibitory neurotransmitter in the mammalian brain. Recent findings suggest that GABA has a role as a signal molecule in plants as well [PMID 15003233]. In animals and plants GABA is produced by the cytosolic enzyme glutamate decarboxylase. The most common path for GABA degradation involves transamination to succinate semialdehyde, followed by oxidation to succinate. Diiferent variants of both enzymes are known. The amino-group acceptor for the transamination can be either 2-oxoglutarate (e.g. in mammalian brain [PMID 13044808]) or pyruvate (e.g. in the plant Arabidopsis thaliana ler ). Different variants of the second enzyme, succinate semialdehyde dehydrogenase, were shown to possess different cofactor requirement, for either NAD+, NADP+, or NAD(P)+. The action of glutamate decarboxylase, γ-aminobutyrate aminotransferase and succinate semialdehyde dehydrogenase, combined, defines a short pathway known as the "GABA shunt", since it can channel glutamate into the TCA cycle I (prokaryotic), bypassing two steps of that cycle. While there is no evidence for a special role for GABA in bacteria, the capabillity to degrade it exists in many strains. GABA is present in the environment as a product of plant and animal tissue decay, and many bacteria can synthesize GABA as an intermediate in the degradation of putrescine (see putrescine degradation). The first indication for a bacterial pathway for GABA degradation was found in Pseudomonas fluorescens [PMID 13654294, 13654295]. While some organisms, like Pseudomonas fluorescens, can grow on GABA as the sole carbon and nitrogen source, others, such as Bacillus subtilis, can grow on it only as a nitrogen source [PMID 8951816, 12123465]. About This Pathway This variant of the pathway includes a 2-oxoglutarate-dependent 4-aminobutyrate transaminase and an NAD+-dependent dehydrogenase. This combination of enzymes has been documented in bacteria and animals and in some plants. The transaminase found in animals and bacteria utilizes 2-oxoglutarate (e.g. in mammalian brain [PMID 13044808]). While this form of enzyme appears to be a minor form in plants, studies of ripening tomatoes have shown that in this plant 2-oxoglutarate-dependent activity is significantly higher (4200 times) than pyruvate-dependent activity [PMID 18713763]. Regarding the hydrogenase, NAD-specific variant have been studied from many bacteria, fungi, plants and animals [PMID 6995433, 18713763, 3190233].
